CDP-diacylglycerol biosynthesis in Wenxinia saemankumensis

Class: Phospholipid metabolism. Proteins placed by automatic annotation (unreviewed entries).

Sub-pathway: CDP-diacylglycerol from sn-glycerol 3-phosphate
Step 1 of 3: glycerol-3-phosphate 1-O-acyltransferase (EC 2.3.1.15). Genes: SAMN05444417_0973 (A0A1M6C2L3)
  sn-glycerol 3-phosphate + an acyl-CoA = a 1-acyl-sn-glycero-3-phosphate + CoA [RHEA:15325]
Step 3 of 3: phosphatidate cytidylyltransferase (EC 2.7.7.41). Genes: SAMN05444417_0129 (A0A1M6A1C5)
  a 1,2-diacyl-sn-glycero-3-phosphate + CTP + H(+) = a CDP-1,2-diacyl-sn-glycerol + diphosphate [RHEA:16229]
